Organism: Ferrovum myxofaciens, genome GCF_013181415.1 (Betaproteobacteria); 2 of 5 orthologous groups of one pathway present.

- GcvH, Glycine cleavage system protein H (lipoate-binding) (COG0509): HO274_RS08165 (WP_031596720.1, 124 aa)
- Lpd, Dihydrolipoyl dehydrogenase (COG1249; EC 1.8.1.4): HO274_RS01920 (WP_031596158.1, 476 aa), HO274_RS02210 (WP_273121028.1, 550 aa), HO274_RS11155 (WP_273122304.1, 479 aa), HO274_RS11750 (WP_273119872.1, 192 aa)
  N(6)-[(R)-dihydrolipoyl]-L-lysyl-[protein] + NAD(+) = N(6)-[(R)-lipoyl]-L-lysyl-[protein] + NADH + H(+)
Not found in this genome: GcvP1 (COG0403), GcvP2 (COG1003), GcvT (COG0404)

Pathway or system: Glycine cleavage.
